Organism: Iodidimonas nitroreducens. Proteins placed by automatic annotation (unreviewed entries).

Sub-pathway: glutathione from L-cysteine and L-glutamate
Step 2 of 2: glutathione synthase (EC 6.3.2.3). Genes: gshB (JCM17846_01620, A0A5A7N507)
  gamma-L-glutamyl-L-cysteine + glycine + ATP = glutathione + ADP + phosphate + H(+) [RHEA:13557]

Pathway: glutathione biosynthesis (sulfur metabolism) in Iodidimonas nitroreducens.
